L-lysine biosynthesis via DAP pathway in Actinomadura rayongensis

Class: Amino-acid biosynthesis. Proteins placed by automatic annotation (unreviewed entries).

Sub-pathway: (S)-tetrahydrodipicolinate from L-aspartate
Step 1 of 4: aspartate kinase (EC 2.7.2.4). Genes: GQ466_16660 (A0A6I4W868)
  L-aspartate + ATP = 4-phospho-L-aspartate + ADP [RHEA:23776]
Step 2 of 4: aspartate-semialdehyde dehydrogenase (EC 1.2.1.11). Genes: asd (GQ466_12485, A0A6I4W9X5)
  L-aspartate 4-semialdehyde + phosphate + NADP(+) = 4-phospho-L-aspartate + NADPH + H(+) [RHEA:24284]
Step 3 of 4: 4-hydroxy-tetrahydrodipicolinate synthase (EC 4.3.3.7). Genes: dapA (GQ466_06250, A0A6I4W2P0), dapA (GQ466_15570, A0A6I4W9J5)
  L-aspartate 4-semialdehyde + pyruvate = (2S,4S)-4-hydroxy-2,3,4,5-tetrahydrodipicolinate + H2O + H(+) [RHEA:34171]
Step 4 of 4: 4-hydroxy-tetrahydrodipicolinate reductase (EC 1.17.1.8). Genes: dapB (GQ466_06170, A0A6I4WA36)
  (S)-2,3,4,5-tetrahydrodipicolinate + NADP(+) + H2O = (2S,4S)-4-hydroxy-2,3,4,5-tetrahydrodipicolinate + NADPH + H(+) [RHEA:35331]
  (S)-2,3,4,5-tetrahydrodipicolinate + NAD(+) + H2O = (2S,4S)-4-hydroxy-2,3,4,5-tetrahydrodipicolinate + NADH + H(+) [RHEA:35323]

Sub-pathway: DL-2,6-diaminopimelate from LL-2,6-diaminopimelate
Step 1 of 1: diaminopimelate epimerase (EC 5.1.1.7). Genes: dapF (GQ466_06430, A0A6I4W9C3)
  (2S,6S)-2,6-diaminopimelate = meso-2,6-diaminopimelate [RHEA:15393]

Sub-pathway: L-lysine from DL-2,6-diaminopimelate
Step 1 of 1: diaminopimelate decarboxylase (EC 4.1.1.20). Genes: lysA (GQ466_01835, A0A6I4W0M6), lysA (GQ466_09360, A0A6I4W7L9)
  meso-2,6-diaminopimelate + H(+) = L-lysine + CO2 [RHEA:15101]
